Lipopolysaccharide Biosynthesis / Recycling in Acinetobacter parvus DSM 16617 CIP 108168
Subsystem of EMBL GEMs Acinetobacter parvus DSM 16617 CIP 108168, a genome-scale metabolic model of Acinetobacter parvus DSM 16617 CIP 108168. It holds 19 reactions and 13 genes.
The model file names no subsystems; reactions are grouped by the subsystem or pathway that their identifiers have in BiGG, VMH, KEGG or MetaCyc, so a group may be only a fragment of its pathway.

1. 3-deoxy -D-manno-octulosonic -acid 8-phosphate synthase (KDOPS), EC 2.5.1.55
   D-Arabinose 5-phosphate + H2O + Phosphoenolpyruvate -> 3-Deoxy-D-manno-octulosonate 8-phosphate + Phosphate  (cytosol)
   Genes: kdsA [WP_004677343_1]

2. 3-deoxy-manno-octulosonate-8-phosphatase (KDOPP), EC 3.1.3.45
   H2O + 3-Deoxy-D-manno-octulosonate 8-phosphate -> 3-Deoxy-D-manno-2-octulosonate + Phosphate  (cytosol)
   Genes: ACFPRF_RS12320 [WP_004677981_1]

3. 3-deoxy-manno-octulosonate cytidylyltransferase (KDOCT2), EC 2.7.7.38
   CTP + 3-Deoxy-D-manno-2-octulosonate -> CMP-3-deoxy-D-manno-octulosonate + Diphosphate  (cytosol)
   Genes: kdsB [WP_004682234_1]

4. 3-deoxy-D-manno-octulosonic acid transferase (MOAT), EC 2.4.99.12
   CMP-3-deoxy-D-manno-octulosonate + 2,3,2'3'-Tetrakis(beta-hydroxymyristoyl)-D-glucosaminyl-1,6-beta-D-glucosamine 1,4'-bisphosphate -> CMP + H+ + KDO-lipid IV(A)  (cytosol)
   Genes: ACFPRF_RS06265 [WP_004683522_1]

5. 3-deoxy-D-manno-octulosonic acid transferase (MOAT2), EC 2.4.99.13
   CMP-3-deoxy-D-manno-octulosonate + KDO-lipid IV(A) -> CMP + H+ + KDO(2)-lipid IV(A)  (cytosol)
   Genes: ACFPRF_RS06265 [WP_004683522_1]

6. Endotoxin Synthesis (lauroyl transferase) (EDTXS1), EC 2.3.1.241
   Dodecanoyl-ACP (n-C12:0ACP) + KDO(2)-lipid IV(A) -> Acyl carrier protein + KDO(2)-lipid IV(A) with laurate  (cytosol)
   Genes: ACFPRF_RS09075 [WP_004680563_1]

7. UDP-N-acetylglucosamine acyltransferase (UAGAAT), EC 2.3.1.129
   (R)-3-Hydroxytetradecanoyl-[acyl-carrier protein] + UDP-N-acetyl-D-glucosamine <-> Acyl carrier protein + UDP-3-O-(3-hydroxytetradecanoyl)-N-acetylglucosamine  (cytosol)
   Genes: lpxA [WP_004680825_1] or (acpP [WP_004655272_1] and lpxA [WP_004680825_1])

8. UDP-3-O-acetylglucosamine deacetylase (UHGADA), EC 3.5.1.108
   H2O + UDP-3-O-(3-hydroxytetradecanoyl)-N-acetylglucosamine -> Acetate + UDP-3-O-(3-hydroxytetradecanoyl)-D-glucosamine  (cytosol)
   Genes: lpxC [WP_004679015_1]

9. UDP-3-O-(3-hydroxymyristoyl)glucosamine acyltransferase (U23GAAT), EC 2.3.1.191
   (R)-3-Hydroxytetradecanoyl-[acyl-carrier protein] + UDP-3-O-(3-hydroxytetradecanoyl)-D-glucosamine -> Acyl carrier protein + H+ + UDP-2,3-bis(3-hydroxytetradecanoyl)glucosamine  (cytosol)
   Genes: lpxD [WP_004680827_1]

10. Lipid A disaccaride synthase (LPADSS), EC 2.4.1.182
   2,3-Bis(3-hydroxytetradecanoyl)-beta-D-glucosaminyl 1-phosphate + UDP-2,3-bis(3-hydroxytetradecanoyl)glucosamine -> H+ + Lipid A Disaccharide + UDP  (cytosol)
   Genes: lpxB [WP_004681993_1]

11. Tetraacyldisaccharide 4'kinase (TDSK), EC 2.7.1.130
   ATP + Lipid A Disaccharide -> ADP + H+ + 2,3,2'3'-Tetrakis(beta-hydroxymyristoyl)-D-glucosaminyl-1,6-beta-D-glucosamine 1,4'-bisphosphate  (cytosol)
   Genes: lpxK [WP_004682236_1]

12. UDP-sugar hydrolase (USHD), EC 3.6.1.54
   H2O + UDP-2,3-bis(3-hydroxytetradecanoyl)glucosamine -> 2 H+ + 2,3-Bis(3-hydroxytetradecanoyl)-beta-D-glucosaminyl 1-phosphate + UMP  (cytosol)
   Genes: ACFPRF_RS01440 [WP_004682453_1]

13. Endotoxin Synthesis (myristoyl transferase) (EDTXS2), EC 2.3.1.243
   KDO(2)-lipid IV(A) with laurate + Myristoyl-ACP (n-C14:0ACP) -> Acyl carrier protein + KDO(2)-lipid (A)  (cytosol)

14. Lipid A transport via ABC system (periplasm) (LIPAabcpp)
   ATP [cytosol] + H2O [cytosol] + KDO(2)-lipid (A) [cytosol] -> ADP [cytosol] + H+ [cytosol] + Phosphate [cytosol] + KDO(2)-lipid (A) [periplasm]
   Genes: ACFPRF_RS12885 [WP_004680940_1]

15. Lipid A transport via vector (periplasm to extracellular) (LIPAtex)
   KDO(2)-lipid (A) [periplasm] -> KDO(2)-lipid (A) [extracellular space]

16. Endotoxin Synthesis (palmitoleoyl ACP) (EDTXS3)
   Cis-hexadec-9-enoyl-[acyl-carrier protein] (n-C16:1) + KDO(2)-lipid IV(A) -> Acyl carrier protein + KDO(2)-lipid IV(A) with palmitoleoyl  (cytosol)
   Genes: ACFPRF_RS09075 [WP_004680563_1]

17. Endotoxin Synthesis (myristoyl transferase) (EDTXS4)
   KDO(2)-lipid IV(A) with palmitoleoyl + Myristoyl-ACP (n-C14:0ACP) -> Acyl carrier protein + Cold adapted KDO(2)-lipid (A)  (cytosol)

18. Lipid (cold) A transport via ABC system (periplasm) (LIPACabcpp)
   ATP [cytosol] + H2O [cytosol] + Cold adapted KDO(2)-lipid (A) [cytosol] -> ADP [cytosol] + H+ [cytosol] + Phosphate [cytosol] + Cold adapted KDO(2)-lipid (A) [periplasm]
   Genes: ACFPRF_RS12885 [WP_004680940_1]

19. Cold lipid A transport via vector (periplasm to extracellular) (CLIPAtex)
   Cold adapted KDO(2)-lipid (A) [periplasm] -> Cold adapted KDO(2)-lipid (A) [extracellular space]